Organism: Caballeronia ptereochthonis. Proteins placed by automatic annotation (unreviewed entries).

Member: glucosamine-1-phosphate N-acetyltransferase (EC 2.3.1.157); UDP-N-acetylglucosamine diphosphorylase (EC 2.7.7.23). Genes: glmU (AWB83_03545, A0A158BRA0)
  alpha-D-glucosamine 1-phosphate + acetyl-CoA = N-acetyl-alpha-D-glucosamine 1-phosphate + CoA + H(+) [RHEA:13725]
  N-acetyl-alpha-D-glucosamine 1-phosphate + UTP + H(+) = UDP-N-acetyl-alpha-D-glucosamine + diphosphate [RHEA:13509]
Member: UDP-3-O-(3-hydroxymyristoyl)glucosamine N-acyltransferase (EC 2.3.1.191). Genes: lpxD (AWB83_01471, A0A158A852)
  a UDP-3-O-[(3R)-3-hydroxyacyl]-alpha-D-glucosamine + a (3R)-hydroxyacyl-[ACP] = a UDP-2-N,3-O-bis[(3R)-3-hydroxyacyl]-alpha-D-glucosamine + holo-[ACP] + H(+) [RHEA:53836]
Member: lipid-A-disaccharide synthase (EC 2.4.1.182). Genes: lpxB (AWB83_01474, A0A158A863)
  a lipid X + a UDP-2-N,3-O-bis[(3R)-3-hydroxyacyl]-alpha-D-glucosamine = a lipid A disaccharide + UDP + H(+) [RHEA:67828]

Pathway: LPS lipid A biosynthesis (bacterial outer membrane biogenesis) in Caballeronia ptereochthonis.
